Clusters of the STRING functional association network
Organism: Chlorobaculum tepidum

Mixed, incl. Phosphate ion transport, and Haloacid dehalogenase-like hydrolase: gph (Phosphoglycolate phosphatase); CT0890 (Methyltransferase, putative); CT0891 (Hypothetical protein); CT0893 (Hypothetical protein); CT0894 (Hypothetical protein); CT0895 (Phosphate ABC transporter, periplasmic phosphate-binding protein, puta); CT0896 (Phosphate ABC transporter, periplasmic phosphate-binding protein, puta); CT0897 (Phosphate ABC transporter, permease protein, putative); CT0898 (Phosphate ABC transporter, permease protein, putative); pstB (Phosphate ABC transporter, ATP-binding protein); phoU (Phosphate transport system regulatory protein); CT1106 (Phosphate-binding protein, putative); CT1236 (Phosphatase, putative); CT1770 (Hypothetical protein); CT1771 (Oxidoreductase, short chain dehydrogenase/reductase family); rbcL (Ribulose bisphosphate carboxylase, large subunit); CT1773 (Conserved hypothetical protein); CT1774 (Oxidoreductase, short-chain dehydrogenase/reductase family); CT1775 (Hypothetical protein)
Mixed, incl. Haloacid dehalogenase-like hydrolase, and KR domain: gph (Phosphoglycolate phosphatase); CT0890 (Methyltransferase, putative); CT0891 (Hypothetical protein); CT1236 (Phosphatase, putative); CT1770 (Hypothetical protein); CT1771 (Oxidoreductase, short chain dehydrogenase/reductase family); rbcL (Ribulose bisphosphate carboxylase, large subunit); CT1773 (Conserved hypothetical protein); CT1774 (Oxidoreductase, short-chain dehydrogenase/reductase family); CT1775 (Hypothetical protein)
Mixed, incl. Membrane assembly, and Fructose-bisphosphate aldolase activity: CT1770 (Hypothetical protein); CT1771 (Oxidoreductase, short chain dehydrogenase/reductase family); CT1773 (Conserved hypothetical protein); CT1774 (Oxidoreductase, short-chain dehydrogenase/reductase family); CT1775 (Hypothetical protein)
Haloacid dehalogenase-like hydrolase, and Nodulation protein S (NodS): gph (Phosphoglycolate phosphatase); CT0890 (Methyltransferase, putative); CT0891 (Hypothetical protein); CT1236 (Phosphatase, putative); rbcL (Ribulose bisphosphate carboxylase, large subunit)
Phosphate ion transport: CT0895 (Phosphate ABC transporter, periplasmic phosphate-binding protein, puta); CT0896 (Phosphate ABC transporter, periplasmic phosphate-binding protein, puta); CT0897 (Phosphate ABC transporter, permease protein, putative); CT0898 (Phosphate ABC transporter, permease protein, putative); pstB (Phosphate ABC transporter, ATP-binding protein)
Mixed, incl. Organic anion transport, and Two-component system: CT0582 (Conserved hypothetical protein); CT0583 (Hypothetical protein); CT0584 (Hypothetical protein); CT0585 (Hypothetical protein); CT0586 (Hypothetical protein); CT0587 (Hypothetical protein); cdd (Cytosine deaminase); CT0589 (Hypothetical protein); deoD (Purine nucleoside phosphorylase); mtnA (Translation initiation factor, eIF-2B, putative); CT1817 (Hypothetical protein); cydA (Cytochrome d ubiquinol oxidase, subunit I); cydB (Cytochrome d ubiquinol oxidase, subunit II); CT1820 (Hypothetical protein); cydD (ABC transporter, ATP-binding protein CydD); cydC (ABC transporter, ATP-binding protein CydC)
Organic anion transport, and Cytochrome complex: cydA (Cytochrome d ubiquinol oxidase, subunit I); cydB (Cytochrome d ubiquinol oxidase, subunit II); CT1820 (Hypothetical protein); cydD (ABC transporter, ATP-binding protein CydD); cydC (ABC transporter, ATP-binding protein CydC)
Mixed, incl. Protein of unknown function DUF2442, and Putative addiction module component: CT0582 (Conserved hypothetical protein); CT0583 (Hypothetical protein); CT0584 (Hypothetical protein); CT0585 (Hypothetical protein); CT0586 (Hypothetical protein); CT0587 (Hypothetical protein); CT0589 (Hypothetical protein)
Mixed, incl. Hydrolase activity, hydrolyzing O-glycosyl compounds, and Vitamin B6 metabolism: CT0090 (Identified by match to protein family HMM PF00933); sixA (Phosphohistidine phosphatase SixA); CT0324 (D-alanyl-D-alanine carboxypeptidease, putative); uppP (Undecaprenol kinase, putative); pdxJ (Pyridoxal phosphate biosynthetic protein PdxJ); CT0332 (Hypothetical protein); doc (Death on curing protein); pdxA (Pyridoxal phosphate biosynthetic protein PdxA); CT0592 (Hypothetical protein); CT0970 (Conserved hypothetical protein); CT0999 (Conserved hypothetical protein); CT1000 (Ribonuclease II family protein); CT1001 (Hypothetical protein); CT2053 (Hypothetical protein); CT2055 (Conserved hypothetical protein); CT2057 (Conserved hypothetical protein); CT2058 (Identified by match to protein family HMM PF00474); nagA (beta-N-acetylglucosaminidase)
Vitamin B6 metabolism, and Antibiotic resistance: uppP (Undecaprenol kinase, putative); pdxJ (Pyridoxal phosphate biosynthetic protein PdxJ); doc (Death on curing protein); pdxA (Pyridoxal phosphate biosynthetic protein PdxA); CT0592 (Hypothetical protein)
Protein of unknown function (DUF1343), and Glycoside hydrolase, family 3, N-terminal: CT0324 (D-alanyl-D-alanine carboxypeptidease, putative); CT0970 (Conserved hypothetical protein); CT2057 (Conserved hypothetical protein); CT2058 (Identified by match to protein family HMM PF00474); nagA (beta-N-acetylglucosaminidase)
Mixed, incl. Quorum sensing, and Phosphotransferase system (PTS): ptsI (Phosphoenolpyruvate-protein phosphotransferase); CT0206 (DNA polymerase, bacteriophage-type); CT0210 (Hypothetical protein); CT0234 (Hypothetical protein); CT0235 (PTS system, IIA component); CT0237 (Conserved hypothetical protein); CT0655 (Peptide ABC transporter, ATP-binding protein); CT1364 (Peptide ABC transporter, permease protein, putative); CT1420 (Peptide ABC transporter, periplasmic peptide-binding protein, putative); CT1631 (Peptide ABC transporter, permease protein); CT1632 (Peptide ABC transporter, periplasmic peptide-binding protein); ptsK (HPr(ser) kinase/phosphatase); xerC (Site-specific recombinase, phage/XerD family); CT1636 (Hypothetical protein); CT1637 (Conserved hypothetical protein); CT1645 (Peptide ABC transporter, ATP-binding protein); ptsH (Phosphocarrier protein HPr)
Solute-binding protein family 5, and Oligopeptide/dipeptide ABC transporter, C-terminal: CT0655 (Peptide ABC transporter, ATP-binding protein); CT1364 (Peptide ABC transporter, permease protein, putative); CT1420 (Peptide ABC transporter, periplasmic peptide-binding protein, putative); CT1631 (Peptide ABC transporter, permease protein); CT1632 (Peptide ABC transporter, periplasmic peptide-binding protein); CT1645 (Peptide ABC transporter, ATP-binding protein)
Phosphotransferase system (PTS), and Protein serine/threonine kinase activity: ptsI (Phosphoenolpyruvate-protein phosphotransferase); CT0234 (Hypothetical protein); CT0235 (PTS system, IIA component); CT0237 (Conserved hypothetical protein); ptsK (HPr(ser) kinase/phosphatase); ptsH (Phosphocarrier protein HPr)
RNA polymerase activity, and Regulation of DNA-templated transcription, elongation: rpoB (DNA-directed RNA polymerase, beta subunit); rpoC (DNA-directed RNA polymerase, beta-prime subunit); nusA (N utilization substance protein A, putative); CT0248 (Hypothetical protein); greA (Transcription elongation factor GreA)
Mixed, incl. Tetrapyrrole biosynthetic process, and Periplasmic binding protein: hemN (Oxygen-independent coproporphyrinogen III oxidase); cbiDJ (precorrin-6X reductase/cobalamin biosynthesis protein CbiD); cbiGF (Precorrin-4 C11-methyltransferase/cobalamin biosynthesis protein); cbiET (Precorrin-6y c5,15-methyltransferase, decarboxylating); cbiCH (precorrin-3B C17-methyltransferase/precorrin-8X methylmutase); cbiL (Precorrin-2 C20-methyltransferase); CT0389 (Cobalt chelatase CbiK, putative); cobA (uroporphyrin-III C-methyltransferase); cbiO (Cobalt transport protein); cbiQ (Cobalt transport protein); cbiN (Cobalt transport protein); cbiM (Cobalamin biosynthesis protein CbiM); CT0395 (Hypothetical protein); CT0396 (Hypothetical protein); CT0407 (Hypothetical protein); CT0408 (Hypothetical protein); CT0409 (Ferredoxin, 4Fe-4S); CT0410 (iron(III) ABC transporter, periplasmic iron-binding protein); CT0411 (iron(III) ABC transporter, permease protein, putative); CT0412 (iron(III) ABC transporter, ATP-binding protein, putative); CT0413 (Conserved hypothetical protein); CT0414 (Conserved hypothetical protein); CT0415 (Identified by match to protein family HMM PF00795); CT0416 (Hypothetical protein); CT0417 (AslB/AtsB family protein); CT0418 (cobN protein, putative); CT0419 (Hypothetical protein); CT0422 (cobN protein, putative); cbiA-1 (Cobyrinic acid a,c-diamide synthase); CT0930 (ABC transporter, periplasmic substrate-binding protein); CT0935 (TonB-dependent receptor-related protein); CT0936 (Hypothetical protein); CT0937 (Identified by match to protein family HMM PF00881); cbiP (Cobyric acid synthase); cbiB (Cobalamin biosynthesis protein CbiB); btuR (cob(I)alamin adenosyltransferase); CT0942 (Identified by match to protein family HMM PF01032); CT0943 (Iron compound ABC transporter, ATP-binding protein); CT0944 (Hypothetical protein); cobP (Cobalamin biosynthesis protein CobP); cobT (Nicotinate-nucleotide--dimethylbenzimidazole phosphoribosyltransferase); cobS (Cobalamin 5'-phosphate synthase); CT0949 (Hypothetical protein); CT0950 (Conserved hypothetical protein); CT0951 (Alcohol dehydrogenase, iron-containing); hemA (glutamyl-tRNA reductase); hemC (Porphobilinogen deaminase); hemD (uroporphyrinogen-III synthase); hemB (Delta-aminolevulinic acid dehydratase); ycf5 (Identified by similarity to EGAD:74870); CT1560 (Hypothetical protein); CT1561 (Conserved hypothetical protein); CT1562 (Hypothetical protein); CT1563 (Conserved hypothetical protein); CT1763 (uroporphyrin-III C-methyltransferase); hemE (Uroporphyrinogen decarboxylase); hemL (Glutamate-1-semialdehyde 2,1-aminomutase); CT2238 (Siroheme synthetase, putative); CT2239 (Porphyrin biosynthesis protein, putative); dsrN (dsrN protein)
Mixed, incl. Tetrapyrrole biosynthetic process, and Periplasmic binding protein: hemN (Oxygen-independent coproporphyrinogen III oxidase); cbiDJ (precorrin-6X reductase/cobalamin biosynthesis protein CbiD); cbiGF (Precorrin-4 C11-methyltransferase/cobalamin biosynthesis protein); cbiET (Precorrin-6y c5,15-methyltransferase, decarboxylating); cbiCH (precorrin-3B C17-methyltransferase/precorrin-8X methylmutase); cbiL (Precorrin-2 C20-methyltransferase); CT0389 (Cobalt chelatase CbiK, putative); cobA (uroporphyrin-III C-methyltransferase); cbiO (Cobalt transport protein); cbiQ (Cobalt transport protein); cbiN (Cobalt transport protein); cbiM (Cobalamin biosynthesis protein CbiM); CT0395 (Hypothetical protein); CT0396 (Hypothetical protein); CT0407 (Hypothetical protein); CT0408 (Hypothetical protein); CT0409 (Ferredoxin, 4Fe-4S); CT0410 (iron(III) ABC transporter, periplasmic iron-binding protein); CT0411 (iron(III) ABC transporter, permease protein, putative); CT0412 (iron(III) ABC transporter, ATP-binding protein, putative); CT0413 (Conserved hypothetical protein); CT0414 (Conserved hypothetical protein); CT0415 (Identified by match to protein family HMM PF00795); CT0416 (Hypothetical protein); CT0417 (AslB/AtsB family protein); CT0418 (cobN protein, putative); CT0419 (Hypothetical protein); CT0422 (cobN protein, putative); cbiA-1 (Cobyrinic acid a,c-diamide synthase); CT0930 (ABC transporter, periplasmic substrate-binding protein); CT0935 (TonB-dependent receptor-related protein); CT0936 (Hypothetical protein); CT0937 (Identified by match to protein family HMM PF00881); cbiP (Cobyric acid synthase); cbiB (Cobalamin biosynthesis protein CbiB); btuR (cob(I)alamin adenosyltransferase); CT0942 (Identified by match to protein family HMM PF01032); CT0943 (Iron compound ABC transporter, ATP-binding protein); CT0944 (Hypothetical protein); cobP (Cobalamin biosynthesis protein CobP); cobT (Nicotinate-nucleotide--dimethylbenzimidazole phosphoribosyltransferase); cobS (Cobalamin 5'-phosphate synthase); CT0949 (Hypothetical protein); CT0950 (Conserved hypothetical protein); CT0951 (Alcohol dehydrogenase, iron-containing); hemA (glutamyl-tRNA reductase); hemC (Porphobilinogen deaminase); hemD (uroporphyrinogen-III synthase); hemB (Delta-aminolevulinic acid dehydratase); CT1763 (uroporphyrin-III C-methyltransferase); hemE (Uroporphyrinogen decarboxylase); hemL (Glutamate-1-semialdehyde 2,1-aminomutase); CT2238 (Siroheme synthetase, putative); CT2239 (Porphyrin biosynthesis protein, putative); dsrN (dsrN protein)
Cobalamin metabolic process, and Heme metabolic process: hemN (Oxygen-independent coproporphyrinogen III oxidase); cbiDJ (precorrin-6X reductase/cobalamin biosynthesis protein CbiD); cbiGF (Precorrin-4 C11-methyltransferase/cobalamin biosynthesis protein); cbiET (Precorrin-6y c5,15-methyltransferase, decarboxylating); cbiCH (precorrin-3B C17-methyltransferase/precorrin-8X methylmutase); cbiL (Precorrin-2 C20-methyltransferase); CT0389 (Cobalt chelatase CbiK, putative); cobA (uroporphyrin-III C-methyltransferase); cbiO (Cobalt transport protein); cbiQ (Cobalt transport protein); cbiN (Cobalt transport protein); cbiM (Cobalamin biosynthesis protein CbiM); CT0395 (Hypothetical protein); CT0396 (Hypothetical protein); CT0418 (cobN protein, putative); CT0422 (cobN protein, putative); cbiA-1 (Cobyrinic acid a,c-diamide synthase); CT0930 (ABC transporter, periplasmic substrate-binding protein); CT0935 (TonB-dependent receptor-related protein); CT0936 (Hypothetical protein); CT0937 (Identified by match to protein family HMM PF00881); cbiP (Cobyric acid synthase); cbiB (Cobalamin biosynthesis protein CbiB); btuR (cob(I)alamin adenosyltransferase); CT0942 (Identified by match to protein family HMM PF01032); CT0943 (Iron compound ABC transporter, ATP-binding protein); CT0944 (Hypothetical protein); cobP (Cobalamin biosynthesis protein CobP); cobT (Nicotinate-nucleotide--dimethylbenzimidazole phosphoribosyltransferase); cobS (Cobalamin 5'-phosphate synthase); CT0949 (Hypothetical protein); CT0950 (Conserved hypothetical protein); CT0951 (Alcohol dehydrogenase, iron-containing); hemA (glutamyl-tRNA reductase); hemC (Porphobilinogen deaminase); hemD (uroporphyrinogen-III synthase); hemB (Delta-aminolevulinic acid dehydratase); CT1763 (uroporphyrin-III C-methyltransferase); hemE (Uroporphyrinogen decarboxylase); hemL (Glutamate-1-semialdehyde 2,1-aminomutase); CT2238 (Siroheme synthetase, putative); CT2239 (Porphyrin biosynthesis protein, putative); dsrN (dsrN protein)
Heme metabolic process, and Cobalamin metabolic process: hemN (Oxygen-independent coproporphyrinogen III oxidase); cbiDJ (precorrin-6X reductase/cobalamin biosynthesis protein CbiD); cbiGF (Precorrin-4 C11-methyltransferase/cobalamin biosynthesis protein); cbiET (Precorrin-6y c5,15-methyltransferase, decarboxylating); cbiCH (precorrin-3B C17-methyltransferase/precorrin-8X methylmutase); cbiL (Precorrin-2 C20-methyltransferase); CT0389 (Cobalt chelatase CbiK, putative); cobA (uroporphyrin-III C-methyltransferase); cbiO (Cobalt transport protein); cbiQ (Cobalt transport protein); cbiN (Cobalt transport protein); cbiM (Cobalamin biosynthesis protein CbiM); CT0395 (Hypothetical protein); CT0396 (Hypothetical protein); CT0418 (cobN protein, putative); CT0422 (cobN protein, putative); cbiA-1 (Cobyrinic acid a,c-diamide synthase); hemA (glutamyl-tRNA reductase); hemC (Porphobilinogen deaminase); hemD (uroporphyrinogen-III synthase); hemB (Delta-aminolevulinic acid dehydratase); CT1763 (uroporphyrin-III C-methyltransferase); hemE (Uroporphyrinogen decarboxylase); hemL (Glutamate-1-semialdehyde 2,1-aminomutase); CT2238 (Siroheme synthetase, putative); CT2239 (Porphyrin biosynthesis protein, putative); dsrN (dsrN protein)
Cobalamin metabolic process, and Cobalt ion transport: cbiDJ (precorrin-6X reductase/cobalamin biosynthesis protein CbiD); cbiGF (Precorrin-4 C11-methyltransferase/cobalamin biosynthesis protein); cbiET (Precorrin-6y c5,15-methyltransferase, decarboxylating); cbiCH (precorrin-3B C17-methyltransferase/precorrin-8X methylmutase); cbiL (Precorrin-2 C20-methyltransferase); CT0389 (Cobalt chelatase CbiK, putative); cbiO (Cobalt transport protein); cbiQ (Cobalt transport protein); cbiN (Cobalt transport protein); cbiM (Cobalamin biosynthesis protein CbiM); CT0395 (Hypothetical protein); CT0396 (Hypothetical protein); CT0418 (cobN protein, putative); CT0422 (cobN protein, putative); cbiA-1 (Cobyrinic acid a,c-diamide synthase); dsrN (dsrN protein)
Cobalamin metabolic process: cbiDJ (precorrin-6X reductase/cobalamin biosynthesis protein CbiD); cbiGF (Precorrin-4 C11-methyltransferase/cobalamin biosynthesis protein); cbiET (Precorrin-6y c5,15-methyltransferase, decarboxylating); cbiCH (precorrin-3B C17-methyltransferase/precorrin-8X methylmutase); cbiL (Precorrin-2 C20-methyltransferase); CT0389 (Cobalt chelatase CbiK, putative); cbiO (Cobalt transport protein); cbiQ (Cobalt transport protein); cbiN (Cobalt transport protein); cbiM (Cobalamin biosynthesis protein CbiM)
Tetrapyrrole methylase: cbiDJ (precorrin-6X reductase/cobalamin biosynthesis protein CbiD); cbiGF (Precorrin-4 C11-methyltransferase/cobalamin biosynthesis protein); cbiET (Precorrin-6y c5,15-methyltransferase, decarboxylating); cbiCH (precorrin-3B C17-methyltransferase/precorrin-8X methylmutase); cbiL (Precorrin-2 C20-methyltransferase)
Heme metabolic process: hemN (Oxygen-independent coproporphyrinogen III oxidase); cobA (uroporphyrin-III C-methyltransferase); hemA (glutamyl-tRNA reductase); hemC (Porphobilinogen deaminase); hemD (uroporphyrinogen-III synthase); hemB (Delta-aminolevulinic acid dehydratase); CT1763 (uroporphyrin-III C-methyltransferase); hemE (Uroporphyrinogen decarboxylase); hemL (Glutamate-1-semialdehyde 2,1-aminomutase); CT2238 (Siroheme synthetase, putative); CT2239 (Porphyrin biosynthesis protein, putative)
Siroheme metabolic process, and Uroporphyrinogen-III synthase HemD: cobA (uroporphyrin-III C-methyltransferase); hemD (uroporphyrinogen-III synthase); CT1763 (uroporphyrin-III C-methyltransferase); CT2238 (Siroheme synthetase, putative); CT2239 (Porphyrin biosynthesis protein, putative)
Mixed, incl. Cobalamin metabolic process, and Xylose isomerase-like TIM barrel: CT0930 (ABC transporter, periplasmic substrate-binding protein); CT0935 (TonB-dependent receptor-related protein); CT0936 (Hypothetical protein); CT0937 (Identified by match to protein family HMM PF00881); cbiP (Cobyric acid synthase); cbiB (Cobalamin biosynthesis protein CbiB); btuR (cob(I)alamin adenosyltransferase); CT0942 (Identified by match to protein family HMM PF01032); CT0943 (Iron compound ABC transporter, ATP-binding protein); CT0944 (Hypothetical protein); cobP (Cobalamin biosynthesis protein CobP); cobT (Nicotinate-nucleotide--dimethylbenzimidazole phosphoribosyltransferase); cobS (Cobalamin 5'-phosphate synthase)
Cobalamin biosynthesis, and Guanylyltransferase activity: cbiP (Cobyric acid synthase); cbiB (Cobalamin biosynthesis protein CbiB); btuR (cob(I)alamin adenosyltransferase); cobP (Cobalamin biosynthesis protein CobP); cobT (Nicotinate-nucleotide--dimethylbenzimidazole phosphoribosyltransferase); cobS (Cobalamin 5'-phosphate synthase)
Mixed, incl. Periplasmic binding protein, and 4Fe4S-binding SPASM domain: CT0409 (Ferredoxin, 4Fe-4S); CT0410 (iron(III) ABC transporter, periplasmic iron-binding protein); CT0411 (iron(III) ABC transporter, permease protein, putative); CT0412 (iron(III) ABC transporter, ATP-binding protein, putative); CT0413 (Conserved hypothetical protein); CT0414 (Conserved hypothetical protein); CT0415 (Identified by match to protein family HMM PF00795); CT0416 (Hypothetical protein); CT0417 (AslB/AtsB family protein); CT0419 (Hypothetical protein)
Mixed, incl. 4Fe4S-binding SPASM domain, and Xylose isomerase-like TIM barrel: CT0414 (Conserved hypothetical protein); CT0415 (Identified by match to protein family HMM PF00795); CT0416 (Hypothetical protein); CT0417 (AslB/AtsB family protein); CT0419 (Hypothetical protein)
Periplasmic binding protein, and FecCD transport family: CT0409 (Ferredoxin, 4Fe-4S); CT0410 (iron(III) ABC transporter, periplasmic iron-binding protein); CT0411 (iron(III) ABC transporter, permease protein, putative); CT0412 (iron(III) ABC transporter, ATP-binding protein, putative); CT0413 (Conserved hypothetical protein)
Cytochrome complex assembly, and Haem-binding domain: ycf5 (Identified by similarity to EGAD:74870); CT1560 (Hypothetical protein); CT1561 (Conserved hypothetical protein); CT1562 (Hypothetical protein); CT1563 (Conserved hypothetical protein)
Mixed, incl. Chlorophyll metabolic process, and Carotenoid biosynthesis: bchU (C-20 methyltransferase); CT0180 (Lycopene cyclase, putative); crtC (Hydroxyneurosporene synthase CrtC); CT0323 (Gamma-carotene desaturase); CT0420 (Magnesium-chelatase, subunit D/I family); CT0421 (Identified by similarity to EGAD:49433); CT0456 (Conserved hypothetical protein); CT0649 (Carotenoid isomerase, putative); CT0807 (Phytoene desaturase); CT0967 (Conserved hypothetical protein); CT1063 (Conserved hypothetical protein); CT1077 (Hypothetical protein); CT1197 (Chlorobiumquinone synthase BchC related protein); CT1232 (Geranylgeranyl hydrogenase BchP, putative); CT1233 (Hypothetical protein); CT1234 (Hypothetical protein); chlG (Bacteriochlorophyll synthase, 34 kDa subunit); bchH-3 (Magnesium-protoporphyrin methyltransferase); bchD (Magnesium-chelatase, subunit D); bchI (Magnesium-chelatase, subunit I); bchR (BchE/P-methylase family protein); CT1355 (Hypothetical protein); CT1356 (Hypothetical protein); CT1357 (Hypothetical protein); CT1386 (Phytoene desaturase); CT1414 (Zeta-carotene desaturase); CT1415 (Conserved hypothetical protein); CT1416 (Glycosyl transferase); bchF (2-vinyl bacteriochlorophyllide hydratase); bchC (2-desacetyl-2-hydroxyethyl bacteriochlorophyllide A dehydrogenase); bchX (Chlorophyllide reductase, BchX subunit); pucC (pucC protein); bchG (Bacteriochlorophyll synthase, 34 kDa subunit); CT1696 (Hydrolase, haloacid dehalogenase-like family); CT1697 (BchE/P-methylase family); CT1698 (Conserved hypothetical protein, truncation); CT1748 (Methyltransferase, UbiE/COQ5 family); CT1749 (Identified by match to protein family HMM PF04055); CT1776 (Bacteriochlorophyll c3(1) hydratase); bchQ (Bacteriochlorophyll c8 methyltransferase); bchY (Chlorophyllide reductase, BchY subunit); CT1955 (Magnesium-chelatase, bacteriochlorophyll c-specific subunit); bchH-1 (Magnesium-protoporphyrin methyltransferase); bchM (Magnesium-protoporphyrin IX monomethyl ester oxidative cyclase, 25 kDa); bchE (Magnesium-protoporphyrin IX monomethyl ester oxidative cyclase, 66 kDa); CT1987 (Glycosyl transferase); bchK (Bacteriochlorophyll c synthase); bchJ (Bacteriochlorophyll synthase, 23 kDa subunit); CT2065 (Conserved hypothetical protein); CT2066 (Hypothetical protein); CT2067 (Identified by match to protein family HMM PF00805); bchZ (Chlorophyllide reductase, bchZ subunit); bchL (Protochlorophyllide reductase, iron-sulfur ATP-binding protein); bchB (Protochlorophyllide reductase, ChlB subunit); bchN (Protochlorophyllide reductase, ChlN subunit); bchP (Geranylgeranyl hydrogenase)
Chlorophyll metabolic process, and Carotenoid biosynthesis: bchU (C-20 methyltransferase); CT0180 (Lycopene cyclase, putative); crtC (Hydroxyneurosporene synthase CrtC); CT0323 (Gamma-carotene desaturase); CT0420 (Magnesium-chelatase, subunit D/I family); CT0421 (Identified by similarity to EGAD:49433); CT0456 (Conserved hypothetical protein); CT0649 (Carotenoid isomerase, putative); CT0807 (Phytoene desaturase); CT0967 (Conserved hypothetical protein); CT1063 (Conserved hypothetical protein); CT1077 (Hypothetical protein); CT1197 (Chlorobiumquinone synthase BchC related protein); chlG (Bacteriochlorophyll synthase, 34 kDa subunit); bchH-3 (Magnesium-protoporphyrin methyltransferase); bchD (Magnesium-chelatase, subunit D); bchI (Magnesium-chelatase, subunit I); bchR (BchE/P-methylase family protein); CT1355 (Hypothetical protein); CT1356 (Hypothetical protein); CT1357 (Hypothetical protein); CT1386 (Phytoene desaturase); CT1414 (Zeta-carotene desaturase); CT1415 (Conserved hypothetical protein); CT1416 (Glycosyl transferase); bchF (2-vinyl bacteriochlorophyllide hydratase); bchC (2-desacetyl-2-hydroxyethyl bacteriochlorophyllide A dehydrogenase); bchX (Chlorophyllide reductase, BchX subunit); pucC (pucC protein); bchG (Bacteriochlorophyll synthase, 34 kDa subunit); CT1776 (Bacteriochlorophyll c3(1) hydratase); bchQ (Bacteriochlorophyll c8 methyltransferase); bchY (Chlorophyllide reductase, BchY subunit); CT1955 (Magnesium-chelatase, bacteriochlorophyll c-specific subunit); bchH-1 (Magnesium-protoporphyrin methyltransferase); bchM (Magnesium-protoporphyrin IX monomethyl ester oxidative cyclase, 25 kDa); bchE (Magnesium-protoporphyrin IX monomethyl ester oxidative cyclase, 66 kDa); CT1987 (Glycosyl transferase); bchK (Bacteriochlorophyll c synthase); bchJ (Bacteriochlorophyll synthase, 23 kDa subunit); CT2065 (Conserved hypothetical protein); CT2066 (Hypothetical protein); CT2067 (Identified by match to protein family HMM PF00805); bchZ (Chlorophyllide reductase, bchZ subunit); bchL (Protochlorophyllide reductase, iron-sulfur ATP-binding protein); bchB (Protochlorophyllide reductase, ChlB subunit); bchN (Protochlorophyllide reductase, ChlN subunit); bchP (Geranylgeranyl hydrogenase)
